Pathway: iron uptake pathway
Species: Pan paniscus
Database: Rat Genome Database Pathway Ontology annotations
Description: Several systems are involved in the uptake of iron. They require the action of ferric reductases as the form of iron crossing the membrane is the ferrous Fe(II).
Identifier: PW:0002631
Parent terms: is a iron transport pathway
Evidence codes: ISO sequence orthology

Genes annotated directly (10):
- SLC25A37 (solute carrier family 25 member 37): ISO PMID:25661197
- TF (transferrin): ISO PMID:25661197
- STEAP3 (STEAP3 metalloreductase): ISO PMID:25661197
- CYBRD1 (cytochrome b reductase 1): ISO PMID:25661197
- SLC39A8 (solute carrier family 39 member 8): ISO PMID:25661197
- PRNP (prion protein (Kanno blood group)): ISO PMID:26725301
- TFRC (transferrin receptor): ISO PMID:25661197
- SLC11A2 (solute carrier family 11 member 2): ISO PMID:25661197
- SLC25A28 (solute carrier family 25 member 28): ISO PMID:25661197
- SLC39A14 (solute carrier family 39 member 14): ISO PMID:25661197
